Organism: Trachymyrmex cornetzi. Proteins placed by automatic annotation (unreviewed entries).

Sub-pathway: (S)-dihydroorotate from bicarbonate
Step 2 of 3: aspartate carbamoyltransferase (EC 2.1.3.2); carbamoyl-phosphate synthase (glutamine-hydrolyzing) (EC 6.3.5.5); dihydroorotase (EC 3.5.2.3); carbamoyl-phosphate synthase (ammonia) (EC 6.3.4.16); glutaminase (EC 3.5.1.2). Genes: ALC57_08994 (A0A151J6A4)
  carbamoyl phosphate + L-aspartate = N-carbamoyl-L-aspartate + phosphate + H(+) [RHEA:20013]
  hydrogencarbonate + L-glutamine + 2 ATP + H2O = carbamoyl phosphate + L-glutamate + 2 ADP + phosphate + 2 H(+) [RHEA:18633]
  (S)-dihydroorotate + H2O = N-carbamoyl-L-aspartate + H(+) [RHEA:24296]
  hydrogencarbonate + NH4(+) + 2 ATP = carbamoyl phosphate + 2 ADP + phosphate + 2 H(+) [RHEA:18029]
  L-glutamine + H2O = L-glutamate + NH4(+) [RHEA:15889]

Sub-pathway: UMP from orotate
Step 2 of 2: orotidine-5'-phosphate decarboxylase (EC 4.1.1.23). Genes: ALC57_03010 (A0A151JMR6)
  orotidine 5'-phosphate + H(+) = UMP + CO2 [RHEA:11596]

Not placed at a step:
Member: dihydropyrimidine dehydrogenase (NADP(+)) (EC 1.3.1.2). Genes: ALC57_02921 (A0A151K347)
  5,6-dihydrouracil + NADP(+) = uracil + NADPH + H(+) [RHEA:18093]

Pathway: UMP biosynthesis via de novo pathway (pyrimidine metabolism) in Trachymyrmex cornetzi.
